L-tryptophan degradation via kynurenine pathway in Actinomadura bangladeshensis

Class: Amino-acid degradation. Proteins placed by automatic annotation (unreviewed entries).

Sub-pathway: L-kynurenine from L-tryptophan
Step 1 of 2: tryptophan 2,3-dioxygenase (EC 1.13.11.11). Genes: kynA (E1284_33050, A0A4R4NEZ3)
  L-tryptophan + O2 = N-formyl-L-kynurenine [RHEA:24536]
